Glycolysis in Natronorubrum bangense JCM 10635

Class: Carbohydrate degradation. Proteins placed by automatic annotation (unreviewed entries).

Sub-pathway: D-glyceraldehyde 3-phosphate and glycerone phosphate from D-glucose
Step 2 of 4: glucose-6-phosphate isomerase (EC 5.3.1.9). Genes: pgi (C494_11835, L9WEJ9)
  alpha-D-glucose 6-phosphate = beta-D-fructose 6-phosphate [RHEA:11816]

Sub-pathway: D-glyceraldehyde 3-phosphate from glycerone phosphate
Step 1 of 1: triose-phosphate isomerase (EC 5.3.1.1). Genes: tpiA (C494_08080, L9WNN0)
  D-glyceraldehyde 3-phosphate = dihydroxyacetone phosphate [RHEA:18585]

Sub-pathway: pyruvate from D-glyceraldehyde 3-phosphate
Step 1 of 5: glyceraldehyde-3-phosphate dehydrogenase (phosphorylating) (EC 1.2.1.12); glyceraldehyde-3-phosphate dehydrogenase (NAD(P)(+)) (phosphorylating) (EC 1.2.1.59). Genes: gap (C494_04885, L9WN91)
  D-glyceraldehyde 3-phosphate + phosphate + NAD(+) = (2R)-3-phospho-glyceroyl phosphate + NADH + H(+) [RHEA:10300]
  D-glyceraldehyde 3-phosphate + phosphate + NADP(+) = (2R)-3-phospho-glyceroyl phosphate + NADPH + H(+) [RHEA:10296]
Step 2 of 5: phosphoglycerate kinase (EC 2.7.2.3). Genes: pgk (C494_01552, L9WRU9)
  (2R)-3-phosphoglycerate + ATP = (2R)-3-phospho-glyceroyl phosphate + ADP [RHEA:14801]
Step 3 of 5: phosphoglycerate mutase (2,3-diphosphoglycerate-dependent) (EC 5.4.2.11); phosphoglycerate mutase (2,3-diphosphoglycerate-independent) (EC 5.4.2.12). Genes: gpmI (C494_11275, L9WE80)
  (2R)-2-phosphoglycerate = (2R)-3-phosphoglycerate [RHEA:15901]
Step 4 of 5: phosphopyruvate hydratase (EC 4.2.1.11). Genes: eno (C494_00442, L9WT60)
  (2R)-2-phosphoglycerate = phosphoenolpyruvate + H2O [RHEA:10164]
Step 5 of 5: pyruvate kinase (EC 2.7.1.40). Genes: C494_12085 (L9WF02)
  pyruvate + ATP = phosphoenolpyruvate + ADP + H(+) [RHEA:18157]
